Organism: Saccharum spontaneum
Source: MapMan bin assignment (PLAZA 5.0)

Protein factor (2):
Sspon.02G0010300-1A, Sspon.02G0010300-2C

Protein factor (3):
Sspon.01G0031210-1A, Sspon.01G0031210-2B, Sspon.01G0031210-3D

MapMan bin: RNA processing > pre-mRNA splicing > U12-type-intron-specific minor spliceosome > U11 small nuclear ribonucleoprotein particle (snRNP)
Identifier: 16.2.4.1
Parent bin: RNA processing > pre-mRNA splicing > U12-type-intron-specific minor spliceosome
Child terms with annotated genes: RNA processing > pre-mRNA splicing > U12-type-intron-specific minor spliceosome > U11 small nuclear ribonucleoprotein particle (snRNP) > protein factor (U11-35K) (2); RNA processing > pre-mRNA splicing > U12-type-intron-specific minor spliceosome > U11 small nuclear ribonucleoprotein particle (snRNP) > protein factor (U11-48K) (3)
